S-adenosyl-L-methionine biosynthesis in Dethiobacter alkaliphilus AHT 1

Class: Amino-acid biosynthesis. Proteins placed by automatic annotation (unreviewed entries).

Sub-pathway: S-adenosyl-L-methionine from L-methionine
Step 1 of 1: methionine adenosyltransferase (EC 2.5.1.6). Genes: metK (DealDRAFT_1133, C0GF74)
  L-methionine + ATP + H2O = S-adenosyl-L-methionine + phosphate + diphosphate [RHEA:21080]
